A KEGG organism pathway
Organism: Brachyspira intermedia (Prokaryotes > Bacteria > Spirochaetota > Brachyspira)
The steps and any description are KEGG's general ones. This genome's genes are matched to them by orthology.

[Reactions]
Phosphatidate => CDP-diacylglycerol. CTP + Phosphatidate <=> Diphosphate + CDP-diacylglycerol (R01799, EC 2.7.7.41). Catalysed by phosphatidate cytidylyltransferase: cdsA (Bint_1697).
sn-Glycerol 3-phosphate <=> Glycerone phosphate. sn-Glycerol 3-phosphate + NAD+ <=> Glycerone phosphate + NADH + H+ (R00842, EC 1.1.1.94). Catalysed by glycerol-3-phosphate dehydrogenase (NAD(P)+): gspA (Bint_1500).
1-Acyl-sn-glycerol 3-phosphate => Phosphatidate. Phosphatidate + CoA <=> 1-Acyl-sn-glycerol 3-phosphate + Acyl-CoA (R02241, EC 2.3.1.51). Catalysed by 1-acyl-sn-glycerol-3-phosphate acyltransferase: plsC (Bint_1058).
sn-Glycerol 3-phosphate <=> Glycerone phosphate. sn-Glycerol 3-phosphate + NADP+ <=> Glycerone phosphate + NADPH + H+ (R00844, EC 1.1.1.94). Catalysed by glycerol-3-phosphate dehydrogenase (NAD(P)+): gspA.
sn-Glycerol 3-phosphate <=> Glycerone phosphate. sn-Glycerol 3-phosphate + FAD <=> Glycerone phosphate + FADH2 (R00848, EC 1.1.5.3). Catalysed by glycerol-3-phosphate dehydrogenase: Bint_2744, Bint_0383.
CDP-diacylglycerol + Phosphatidylglycerol => Cardiolipin. Phosphatidylglycerol + CDP-diacylglycerol <=> Cardiolipin + CMP (R02030, EC 2.7.8.41). Catalysed by cardiolipin synthase (CMP-forming): pgsA (Bint_0883).
Phosphatidylglycerol => Cardiolipin. 2 Phosphatidylglycerol <=> Cardiolipin + Glycerol (R07390, EC 2.7.8.-). Catalysed by cardiolipin synthase A/B: clsD (Bint_1566).

The pathway described above: Glycerophospholipid metabolism - Brachyspira intermedia
KEGG pathway bip00564
Class: Metabolism > Lipid metabolism
